# PLEKHM3
Organism: Homo sapiens
Evidence: text mining, prediction, high-throughput screens or automatic expansion of pathway diagrams; not curated as such by hand
Identifier: Q6ZWE6
Protein name: Pleckstrin homology domain-containing family M member 3

Text-mined or predicted regulation:
1. Transcription factors without a cited paper, each regulates transcription of PLEKHM3: ARID3A, ATF3, CDX2, EOMES, ETV4, GATA6, HNF1B, HNF4G, MBD1, MYBL2, NANOG, NR2F6, ONECUT1, PDX1, POU5F1, PPARG, RXRA, SMAD3, SMAD4, SOX13, SP1, SRF, TCF7, TEAD4, TFAP4, ZNF175, ZNF384, ZNF83 [ReMap, DoRothEA confidence D]; CEBPA, HNF4A [PAZAR, ReMap, DoRothEA confidence B]; CTCF, E2F1, E2F4, ESR1, FOS, FOXP1, GATA2, GATA3, STAT1, TAL1, TFAP2C, TP53 [PAZAR, DoRothEA confidence D]; ETS1 [JASPAR, PAZAR, DoRothEA confidence C]; FOXA1 [ENCODE-proximal, PAZAR, DoRothEA confidence D]; FOXA2 [ENCODE-proximal, ReMap, DoRothEA confidence D]